Organism: Chlamydomonas reinhardtii
Source: MapMan bin assignment (MapMan 3, JGI v5.5)

Cytosolic (2):
CHLRE_03g144707v5, CHLRE_06g278210v5

MapMan bin: glycolysis > plastid branch > phosphoglucomutase (PGM);glycolysis
Parent bin: glycolysis > plastid branch
Child terms with annotated genes: glycolysis > plastid branch > phosphoglucomutase (PGM);glycolysis > cytosolic branch (2)
